Arginine and proline metabolism in Thermosediminibacter oceani DSM 16646
Subsystem of EMBL GEMs Thermosediminibacter oceani DSM 16646, a genome-scale metabolic model of Thermosediminibacter oceani DSM 16646. It holds 21 reactions and 14 genes.
The model file names no subsystems; reactions are grouped by the subsystem or pathway that their identifiers have in BiGG, VMH, KEGG or MetaCyc, so a group may be only a fragment of its pathway.

1. Adenosylmethionine decarboxylase, EC 4.1.1.50
   S-Adenosyl-L-methionine + H+ → S-Adenosylmethioninamine + CO2  (cytosol)
   Genes: WP_013275958.1

2. Spermidine synthase, EC 2.5.1.16
   S-Adenosylmethioninamine + Putrescine → 5-Methylthioadenosine + H+ + Spermidine  (cytosol)
   Genes: WP_013275949.1

3. Methylthioadenosine nucleosidase, EC 3.2.2.9
   5-Methylthioadenosine + H2O → 5-Methylthio-D-ribose + Adenine  (cytosol)
   Genes: WP_013275813.1 or WP_013276416.1

4. 5-methylthioribose kinase, EC 2.7.1.100
   5-Methylthio-D-ribose + ATP → ADP + H+ + 5-Methylthio-5-deoxy-D-ribose 1-phosphate  (cytosol)

5. 5-methylthioribose-1-phosphate isomerase, EC 5.3.1.23
   5-Methylthio-5-deoxy-D-ribose 1-phosphate ⇌ 5-Methylthio-5-deoxy-D-ribulose 1-phosphate  (cytosol)
   Genes: WP_013276552.1

6. 5-Methylthio-5-deoxy-D-ribulose 1-phosphate dehydratase, EC 4.2.1.109
   5-Methylthio-5-deoxy-D-ribulose 1-phosphate → H2O + 2,3-diketo-5-methylthio-1-phosphopentane  (cytosol)

7. 2,3-diketo-5-methylthio-1-phosphopentane degradation reaction
   H2O + O2 + 2,3-diketo-5-methylthio-1-phosphopentane → Formate + 2 H+ + Phosphate + 2-keto-4-methylthiobutyrate  (cytosol)

8. 2-keto-4-methylthiobutyrate transamination, EC 2.6.1.5, 2.6.1.57
   L-Glutamate + 2-keto-4-methylthiobutyrate → 2-Oxoglutarate + L-Methionine  (cytosol)
   Genes: WP_013275433.1

9. Ornithine transaminase, EC 2.6.1.13
   2-Oxoglutarate + Ornithine → L-Glutamate + L-Glutamate 5-semialdehyde  (cytosol)
   Genes: WP_013275744.1

10. L-glutamate 5-semialdehyde dehydratase (spontaneous)
   L-Glutamate 5-semialdehyde → 1-Pyrroline-5-carboxylate + H+ + H2O  (cytosol)
   Genes: none (spontaneous)

11. Pyrroline-5-carboxylate reductase, EC 1.5.1.2
   1-Pyrroline-5-carboxylate + 2 H+ + NADPH → NADP+ + L-Proline  (cytosol)
   Genes: WP_013274873.1

12. Pyrroline-5-carboxylate reductase(nadh), EC 1.5.99.8
   1-Pyrroline-5-carboxylate + 2 H+ + NADH → NAD+ + L-Proline  (cytosol)
   Genes: WP_013274873.1

13. Putrescine Transaminase, EC 2.6.1.82
   2-Oxoglutarate + Putrescine → 4-Aminobutanal + L-Glutamate  (cytosol)
   Genes: WP_013275744.1

14. 2 3 diketo 5 methylthio 1 phosphopentane degradation reaction
   3 H2O + 2,3-diketo-5-methylthio-1-phosphopentane → Formate + 6 H+ + Phosphate + 2-keto-4-methylthiobutyrate  (cytosol)

15. 5  methylthioadenosine phosphorylase, EC 2.4.2.28
   5-Methylthioadenosine + Phosphate → Adenine + 5-Methylthio-5-deoxy-D-ribose 1-phosphate  (cytosol)
   Genes: WP_013275195.1

16. Argininosuccinate synthase, EC 6.3.4.5
   L-Aspartate + ATP + L-Citrulline → AMP + N(omega)-(L-Arginino)succinate + H+ + Diphosphate  (cytosol)
   Genes: WP_013274998.1

17. Argininosuccinate lyase, EC 4.3.2.1
   N(omega)-(L-Arginino)succinate ⇌ L-Arginine + Fumarate  (cytosol)
   Genes: WP_013274999.1

18. Arginine decarboxylase, EC 4.1.1.19
   L-Arginine + H+ → Agmatine + CO2  (cytosol)
   Genes: WP_013276919.1

19. Agmatinase, EC 3.5.3.11
   Agmatine + H2O → Putrescine + Urea  (cytosol)
   Genes: WP_013275950.1

20. Ornithine cyclodeaminase, EC 4.3.1.12
   Ornithine → Ammonium + L-Proline  (cytosol)
   Genes: WP_013275294.1

21. Ornithine Decarboxylase, EC 4.1.1.17
   H+ + Ornithine → CO2 + Putrescine  (cytosol)
   Genes: WP_013276919.1

Genes: WP_013275958.1, WP_013275950.1, WP_013276919.1, WP_013274999.1, WP_013274998.1, WP_013275813.1, WP_013276416.1, WP_013275195.1, WP_013276552.1, WP_013275294.1, WP_013275744.1, WP_013274873.1, WP_013275949.1, WP_013275433.1